Organism: Paenibacillus sacheonensis. Proteins placed by automatic annotation (unreviewed entries).

Sub-pathway: (S)-allantoin from urate
Step 1 of 3: factor independent urate hydroxylase (EC 1.7.3.3). Genes: pucL (GT003_03920, A0A7X4YKU9)
  urate + O2 + H2O = 5-hydroxyisourate + H2O2 [RHEA:21368]
Step 3 of 3: 2-oxo-4-hydroxy-4-carboxy-5-ureidoimidazoline decarboxylase (EC 4.1.1.97). Genes: uraD (GT003_03915, A0A7X4YKM7)
  5-hydroxy-2-oxo-4-ureido-2,5-dihydro-1H-imidazole-5-carboxylate + H(+) = (S)-allantoin + CO2 [RHEA:26301]

Pathway: urate degradation (purine metabolism) in Paenibacillus sacheonensis.
